Pathway: Nucleocytoplasmic transport - Archaeoglobus fulgidus DSM 8774
KEGG pathway afg03013
Organism: Archaeoglobus fulgidus DSM 8774 (Prokaryotes > Archaea > Methanobacteriota > Archaeoglobus)
The steps and any description are KEGG's general ones. This genome's genes are matched to them by orthology.
Class: Genetic Information Processing > Translation

The exchange of molecules between the nucleus and cytoplasm is mediated through nuclear pore complexes (NPCs) embedded in the nuclear envelope. The NPC is composed of highly conserved, distinct structural modules: the inner pore ring, the cytoplasmic and nuclear rings as well as the cytoplasmic filaments and the nuclear basket. Nuclear transport receptors (e.g. importins and exportins) mediate translocation of cargos through the NPC. Cargo proteins harbouring a nuclear export signal (NES) bind to exportins and Ran-GTP to form an export complex in the nucleoplasm. Nuclear export of bulk mRNA is provided by the non-karyopherin transport proteins TAP-p15 in a Ran-GTP-independent manner. Several EJC factors are known to function in mRNA export.

## Genes
  AFULGI_00008250: GTPase [K03231]
  AFULGI_00010270: translation elongation factor EF-1 alpha [K03231]
  AFULGI_00022320: NMD protein affecting ribosome stability and mRNA decay [K07562]
